A KEGG organism pathway
Organism: Fontisphaera persica (Prokaryotes > Bacteria > Verrucomicrobiota > Fontisphaera)
Projected from a reference pathway through KEGG orthologs, so not all of it need apply to this organism.

[Interactions and regulation (reference wiring, genes placed by orthology)]
  Orthophosphate is linked to NXS98_02125 [phoR] (relation type not given).
  glnD activates NXS98_04130 [glnB]/NXS98_07960 [glnB]/NXS98_10250 [glnB].
  The complex of NXS98_10940 [cheA] + NXS98_10920 [mcp]/NXS98_10930 [mcp]/NXS98_14815 [mcp] + NXS98_10935 [cheW] activates NXS98_10915 [cheY]/NXS98_12350 [cheY] and NXS98_10910 [cheB] by phosphorylation.
  NXS98_10910 [cheB] inhibits NXS98_10920 [mcp]/NXS98_10930 [mcp]/NXS98_14815 [mcp] by demethylation.
  NXS98_10905 [cheR] activates NXS98_10920 [mcp]/NXS98_10930 [mcp]/NXS98_14815 [mcp] by methylation.

[Genes]
  NXS98_02125: ATP-binding protein [K07636; EC 2.7.13.3]
  NXS98_05550: alkaline phosphatase [K01077; EC 3.1.3.1]
  NXS98_11905: alkaline phosphatase D family protein [K01113; EC 3.1.3.1]
  NXS98_01175: phosphate ABC transporter substrate-binding protein [K02040]
  NXS98_02095: phosphate ABC transporter substrate-binding protein [K02040]
  NXS98_05765: trypsin-like peptidase domain-containing protein [K04771; EC 3.4.21.107]
  NXS98_09015: trypsin-like peptidase domain-containing protein [K04771; EC 3.4.21.107]
  NXS98_12140: DegQ family serine endoprotease [K04771; EC 3.4.21.107]
  NXS98_03765: TolC family protein [K07796]
  NXS98_03770: efflux RND transporter periplasmic adaptor subunit [K07798]
  NXS98_03775: efflux RND transporter permease subunit [K07787]
  NXS98_10615: flagellin [K02406]
  NXS98_10635: flagellin [K02406]
  NXS98_10785: FliA/WhiG family RNA polymerase sigma factor [K02405]
  motA (NXS98_10780): flagellar motor stator protein MotA [K02556]
  NXS98_13200: COX15/CtaA family protein [K02259; EC 1.17.99.9]
  dnaA (NXS98_11730): chromosomal replication initiator protein DnaA [K02313]
  NXS98_06570: nucleotide sugar dehydrogenase [K00066; EC 1.1.1.132]
  NXS98_03055: nitrate reductase subunit alpha [K00370; EC 1.7.5.1, 1.7.99.-]
  narH (NXS98_03050): nitrate reductase subunit beta [K00371; EC 1.7.5.1, 1.7.99.-]
  csrA (NXS98_10640): carbon storage regulator CsrA [K03563]
  NXS98_15795: response regulator transcription factor [K07695]
  glnD (NXS98_04255): [protein-PII] uridylyltransferase [K00990; EC 2.7.7.59]
  NXS98_04130: P-II family nitrogen regulator [K04751]
  NXS98_07960: P-II family nitrogen regulator [K04751]
  NXS98_10250: P-II family nitrogen regulator [K04751]
  glnA (NXS98_07950): type I glutamate--ammonia ligase [K01915; EC 6.3.1.2]
  NXS98_03160: sigma-54 dependent transcriptional regulator [K07714]
  NXS98_12110: sigma-54 dependent transcriptional regulator [K07714]
  rpoN (NXS98_02400): RNA polymerase factor sigma-54 [K03092]
  NXS98_10905: protein-glutamate O-methyltransferase CheR [K00575; EC 2.1.1.80]
  NXS98_10920: methyl-accepting chemotaxis protein [K03406]
  NXS98_10930: methyl-accepting chemotaxis protein [K03406]
  NXS98_14815: bacteriohemerythrin [K03406]
  NXS98_10935: chemotaxis protein CheW [K03408]
  NXS98_10940: chemotaxis protein CheW [K03407; EC 2.7.13.3]
  NXS98_10915: response regulator [K03413]
  NXS98_12350: response regulator [K03413]
  NXS98_10910: chemotaxis response regulator protein-glutamate methylesterase [K03412; EC 3.1.1.61, 3.5.1.44]
  NXS98_05800: response regulator [K11443]
  NXS98_01020: TRAP transporter substrate-binding protein [K11688]
  NXS98_01015: TRAP transporter small permease [K11689]
  NXS98_01010: TRAP transporter large permease [K11690]
  NXS98_08760: cbb3-type cytochrome c oxidase subunit I [K00404; EC 7.1.1.9]
  NXS98_08755: cbb3-type cytochrome c oxidase subunit II [K00405]
  NXS98_03165: TolC family protein [K12340]
  NXS98_08935: TolC family protein [K12340]
  NXS98_12035: TolC family protein [K12340]
  NXS98_02255: class I SAM-dependent methyltransferase [K19620]
  NXS98_08545: polysaccharide export protein [K01991]
  NXS98_15235: hypothetical protein [K01991]
  NXS98_16330: cellulase family glycosylhydrolase [K01179; EC 3.2.1.4]

Name of this pathway: Two-component system - Fontisphaera persica
KEGG pathway fpes02020
Class: Environmental Information Processing > Signal transduction
